One subsystem of AGORA2 Lactobacillus sanfranciscensis DSM 20451, a genome-scale metabolic model of Lactobacillus sanfranciscensis DSM 20451, version 2.01: 23 reactions and 15 genes.
Reactions are grouped by the subsystem they have in other AGORA2 strains.

1. Carbamoyl-Phosphate Synthase (Glutamine-Hydrolysing), EC 6.3.5.5
   2 ATP + L-glutamine + H2O + Bicarbonate => 2 ADP + Carbamoyl phosphate + L-glutamate + 2 H+ + phosphate  (cytoplasm)
   Genes: FD36_RS05330 and (FD36_RS01575 or FD36_RS05325)

2. aspartate carbamoyltransferase, EC 2.1.3.2
   L-aspartate + Carbamoyl phosphate => N-Carbamoyl-L-aspartate + H+ + phosphate  (cytoplasm)
   Genes: FD36_RS01425

3. Dihydroorotase, EC 3.5.2.3
   (S)-dihydroorotate + H2O <=> N-Carbamoyl-L-aspartate + H+  (cytoplasm)
   Genes: FD36_RS01420

4. CTP Synthase (Glutamine), EC 6.3.4.2
   ATP + L-glutamine + H2O + UTP => ADP + CTP + L-glutamate + 2 H+ + phosphate  (cytoplasm)
   Genes: FD36_RS03435

5. dihydoorotic acid dehydrogenase (quinone8), EC 1.3.5.2
   (S)-dihydroorotate + Ubiquinone-8 => Orotate + Ubiquinol-8  (cytoplasm)
   Genes: unknown gene and FD36_RS01430

6. Orotidine-5-phosphate pyrophosphate phosphoribosyltransferase, EC 2.4.2.10
   Orotate + 5-Phospho-alpha-D-ribose 1-diphosphate => Orotidine 5-phosphate + Diphosphate  (cytoplasm)
   Genes: FD36_RS04750

7. Orotidine-5-Phosphate Decarboxylase, EC 4.1.1.23
   H+ + Orotidine 5-phosphate => CO2 + UMP  (cytoplasm)
   Genes: FD36_RS04755

8. dihydroorotic acid (menaquinone-8), EC 1.3.5.2
   (S)-dihydroorotate + Menaquinone 8 => Menaquinol 8 + Orotate  (cytoplasm)
   Genes: unknown gene and FD36_RS01430

9. Uridine Kinase (ATP:Uridine), EC 2.7.1.213, 2.7.1.48
   ATP + Uridine => ADP + H+ + UMP  (cytoplasm)
   Genes: FD36_RS01155

10. cytidine kinase (dCTP:Cytidine), EC 2.7.1.48
   Cytidine + dCTP => CMP + dCDP + H+  (cytoplasm)
   Genes: FD36_RS01155

11. cytidine kinase (dUTP:Cytidine), EC 2.7.1.48
   Cytidine + dUTP => CMP + dUDP + H+  (cytoplasm)
   Genes: FD36_RS01155

12. cytidine kinase (dATP:Cytidine), EC 2.7.1.48
   Cytidine + dATP => CMP + dADP + H+  (cytoplasm)
   Genes: FD36_RS01155

13. cytidine kinase (dGTP:Cytidine), EC 2.7.1.48
   Cytidine + dGTP => CMP + dGDP + H+  (cytoplasm)
   Genes: FD36_RS01155

14. cytidine kinase (dTTP:Cytidine), EC 2.7.1.48
   Cytidine + dTTP => CMP + dTDP + H+  (cytoplasm)
   Genes: FD36_RS01155

15. uridine kinase (GTP:Uridine), EC 2.7.1.48
   GTP + Uridine => GDP + H+ + UMP  (cytoplasm)
   Genes: FD36_RS01155

16. uridine kinase (ITP:Uridine), EC 2.7.1.48
   ITP(3-) + Uridine => H+ + IDP(3-) + UMP  (cytoplasm)
   Genes: FD36_RS01155

17. uridine kinase (UTP:Uridine), EC 2.7.1.48
   Uridine + UTP => H+ + UDP + UMP  (cytoplasm)
   Genes: FD36_RS01155

18. uridine kinase (dCTP:Uridine), EC 2.7.1.48
   dCTP + Uridine => dCDP + H+ + UMP  (cytoplasm)
   Genes: FD36_RS01155

19. uridine kinase (dUTP:Uridine), EC 2.7.1.48
   dUTP + Uridine => dUDP + H+ + UMP  (cytoplasm)
   Genes: FD36_RS01155

20. uridine kinase (dATP:Uridine), EC 2.7.1.48
   dATP + Uridine => dADP + H+ + UMP  (cytoplasm)
   Genes: FD36_RS01155

21. uridine kinase (dGTP:Uridine), EC 2.7.1.48
   dGTP + Uridine => dGDP + H+ + UMP  (cytoplasm)
   Genes: FD36_RS01155

22. uridine kinase (dTTP:Uridine), EC 2.7.1.48
   dTTP + Uridine => dTDP + H+ + UMP  (cytoplasm)
   Genes: FD36_RS01155

23. yUMP synthetase, EC 4.2.1.70
   alpha-D-Ribose 5-phosphate + uracil <=> H2O + Pseudouridine 5-phosphate  (cytoplasm)
   Genes: (FD36_RS02760 and FD36_RS03225) or (FD36_RS02330 and (FD36_RS05435 or FD36_RS05315) and unknown genes

Genes: FD36_RS01425, FD36_RS05330, FD36_RS01575, FD36_RS05325, FD36_RS03435, FD36_RS01430, FD36_RS01420, FD36_RS04755, FD36_RS04750, FD36_RS01155, FD36_RS02760, FD36_RS03225, FD36_RS02330, FD36_RS05435, FD36_RS05315

Subsystem: Pyrimidine synthesis